Organism: Acer truncatum
Source: MapMan bin assignment (PLAZA 5.0)

Genes assigned to this bin (1):
- Atru.chr12.2245_Atru.chr12.2244

MapMan bin: RNA processing > organelle machinery > RNA modification > C-to-U RNA editing > RNA editing co-factor (WTG1)
Identifier: 16.11.3.3.5
Parent bin: RNA processing > organelle machinery > RNA modification > C-to-U RNA editing
